Organism: Sus scrofa

Ligands in cell-cell communication lists:
BGLAP (Osteocalcin): listed by ConnectomeDB2025; inferred from the human pair; PMID 34678058
PSAP (Saposin-B-Val): listed by ConnectomeDB2025; inferred from the human pair; PMID 23690594

Receptor: GPR37